Isoprenoid biosynthesis in Abyssibius alkaniclasticus 960558

Genome GCF_020447305.1 (Alphaproteobacteria); 11 of 18 orthologous groups present.

- GlpA, Glycerol-3-phosphate dehydrogenase (COG0578; EC 1.1.5.3): LGT41_RS07455 (WP_274129489.1, 497 aa)
  a quinone + sn-glycerol 3-phosphate = dihydroxyacetone phosphate + a quinol
- GpsA, Glycerol-3-phosphate dehydrogenase (COG0240; EC 1.1.1.94): LGT41_RS04250 (WP_274128824.1, 322 aa)
  (1) sn-glycerol 3-phosphate + NAD(+) = dihydroxyacetone phosphate + NADH + H(+). (2) sn-glycerol 3-phosphate + NADP(+) = dihydroxyacetone phosphate + NADPH + H(+)
- DAK1, Dihydroxyacetone kinase (COG2376; EC 2.7.1.29;EC 2.7.1.121): LGT41_RS02695 (WP_274128489.1, 539 aa)
  dihydroxyacetone + ATP = dihydroxyacetone phosphate + ADP + H(+); dihydroxyacetone + phosphoenolpyruvate = dihydroxyacetone phosphate + pyruvate
- LldD, Isopentenyl-diphosphate delta-isomerase (COG1304; EC 5.3.3.2): LGT41_RS06750 (WP_274129356.1, 391 aa)
  isopentenyl diphosphate = dimethylallyl diphosphate
- Dxr, 1-deoxy-D-xylulose 5-phosphate reductoisomerase (COG0743; EC 1.1.1.267): LGT41_RS13060 (WP_274127338.1, 396 aa)
  2-C-methyl-D-erythritol 4-phosphate + NADP(+) = 1-deoxy-D-xylulose 5-phosphate + NADPH + H(+)
- IspA, Geranylgeranyl pyrophosphate synthase (COG0142; EC 2.5.1.10): LGT41_RS00745 (WP_274128085.1, 329 aa), LGT41_RS03915 (WP_274128727.1, 295 aa)
  isopentenyl diphosphate + (2E)-geranyl diphosphate = (2E,6E)-farnesyl diphosphate + diphosphate
- IspD, 2-C-methyl-D-erythritol 4-phosphate cytidylyltransferase (COG1211; EC 2.7.7.60): LGT41_RS12720 (WP_274127265.1, 384 aa)
  2-C-methyl-D-erythritol 4-phosphate + CTP + H(+) = 4-CDP-2-C-methyl-D-erythritol + diphosphate
- IspE, 4-diphosphocytidyl-2-C-methyl-D-erythritol 2-phosphate synthase (COG1947; EC 2.7.1.148): LGT41_RS00750 (WP_274128086.1, 279 aa)
  4-CDP-2-C-methyl-D-erythritol + ATP = 4-CDP-2-C-methyl-D-erythritol 2-phosphate + ADP + H(+)
- IspF, 2-C-methyl-D-erythritol 2,4-cyclodiphosphate synthase (COG0245; EC 4.6.1.12): LGT41_RS12720 (WP_274127265.1, 384 aa)
  4-CDP-2-C-methyl-D-erythritol 2-phosphate = 2-C-methyl-D-erythritol 2,4-cyclic diphosphate + CMP
- IspG, 4-hydroxy-3-methylbut-2-enyl diphosphate synthase IspG/GcpE (COG0821; EC 1.17.7.1;EC 1.17.7.3): LGT41_RS12410 (WP_274127198.1, 373 aa)
  (2E)-4-hydroxy-3-methylbut-2-enyl diphosphate + 2 oxidized [2Fe-2S]-[ferredoxin] + H2O = 2-C-methyl-D-erythritol 2,4-cyclic diphosphate + 2 reduced [2Fe-2S]-[ferredoxin] + H(+); (2E)-4-hydroxy-3-methylbut-2-enyl diphosphate + oxidized [flavodoxin] + H2O + 2 H(+) = 2-C-methyl-D-erythritol 2,4-cyclic diphosphate + reduced [flavodoxin]
- IspH, 4-Hydroxy-3-methylbut-2-enyl diphosphate reductase IspH (COG0761; EC 1.17.7.4): LGT41_RS00560 (WP_274128051.1, 318 aa)
  (1) isopentenyl diphosphate + 2 oxidized [2Fe-2S]-[ferredoxin] + H2O = (2E)-4-hydroxy-3-methylbut-2-enyl diphosphate + 2 reduced [2Fe-2S]-[ferredoxin] + 2 H(+). (2) dimethylallyl diphosphate + 2 oxidized [2Fe-2S]-[ferredoxin] + H2O = (2E)-4-hydroxy-3-methylbut-2-enyl diphosphate + 2 reduced [2Fe-2S]-[ferredoxin] + 2 H(+)
Not found in this genome: GldA (COG0371), PksG (COG3425), HMG1 (COG1257), ERG12 (COG1577), ERG8 (COG3890), MVD1 (COG3407), Idi (COG1443)
